Multi-process regulation > circadian clock system > evening oscillator protein (TOC1)
Elaeis guineensis, MapMan bin assignment (PLAZA 5.0)

Identifier: 27.1.3
Parent bin: Multi-process regulation > circadian clock system

Genes assigned to this bin (1):
- p5.00_sc00115_p0004
